XMP biosynthesis via de novo pathway in [Mannheimia] succiniciproducens MBEL55E

Class: Purine metabolism. Proteins placed by automatic annotation (unreviewed entries).

Sub-pathway: XMP from IMP
Step 1 of 1: IMP dehydrogenase (EC 1.1.1.205). Genes: guaB (MS0774, Q65UH9)
  IMP + NAD(+) + H2O = XMP + NADH + H(+) [RHEA:11708]
